KDO(2)-lipid A biosynthesis in Paraburkholderia ultramafica

Class: Glycolipid biosynthesis. Proteins placed by automatic annotation (unreviewed entries).

Other members. Genes: acpP_2 (LMG28614_06428, A0A6S7D4M7)
